MapMan bin: Photosynthesis > photophosphorylation > photosystem II > assembly > psbA-translation activator (HCF173)
Species: Glycine max
Database: MapMan bin assignment (MapMan store resource 533)
Identifier: 1.1.1.3.17
Parent bin: Photosynthesis > photophosphorylation > photosystem II > assembly

Genes assigned to this bin (2):
- LOC100779812 (protein HIGH CHLOROPHYLL FLUORESCENCE PHENOTYPE 173, chloroplastic)
- LOC100811347 (protein HIGH CHLOROPHYLL FLUORESCENCE PHENOTYPE 173, chloroplastic)
